Arginine biosynthesis - Serinus canaria (common canary)
KEGG pathway scan00220
Organism: Serinus canaria (common canary) (Eukaryotes > Animals > Birds > Passeriformes)
Genes are placed on KEGG's reference pathway by orthology. The organism may not use every step.
Class: Metabolism > Amino acid metabolism

Urea cycle (module M00029, complete in this genome):
1) Ammonia => Carbamoyl phosphate. 2 ATP + Ammonia + CO2 + H2O <=> 2 ADP + Orthophosphate + Carbamoyl phosphate (R00149, EC 6.3.4.16). Catalysed by carbamoyl-phosphate synthase (ammonia): CPS1 (103814751).
2) Carbamoyl phosphate + L-Ornithine => L-Citrulline. Carbamoyl phosphate + L-Ornithine <=> Orthophosphate + L-Citrulline (R01398, EC 2.1.3.3). Catalysed by ornithine carbamoyltransferase: OTC (103815896).
3) L-Citrulline + L-Aspartate => N-(L-Arginino)succinate. ATP + L-Citrulline + L-Aspartate <=> AMP + Diphosphate + N-(L-Arginino)succinate (R01954, EC 6.3.4.5). Catalysed by argininosuccinate synthase: ASS1 (103819001).
4) N-(L-Arginino)succinate => L-Arginine + Fumarate. N-(L-Arginino)succinate <=> Fumarate + L-Arginine (R01086, EC 4.3.2.1). Catalysed by argininosuccinate lyase: ASL (103820272), 103825247.
5) L-Arginine => L-Ornithine + Urea. L-Arginine + H2O <=> L-Ornithine + Urea (R00551, EC 3.5.3.1). Catalysed by arginase: ARG2 (103826599).

Ornithine-ammonia cycle (module M00978, partly present):
1) Ammonia => L-Glutamine. ATP + L-Glutamate + Ammonia <=> ADP + Orthophosphate + L-Glutamine (R00253, EC 6.3.1.2). Catalysed by glutamine synthetase: 103819060, GLUL (103823365).
2) L-Glutamine => Carbamoyl phosphate. 2 ATP + L-Glutamine + HCO3- + H2O <=> 2 ADP + Orthophosphate + L-Glutamate + Carbamoyl phosphate (R00575, EC 6.3.5.5). Catalysed by carbamoyl-phosphate synthase / aspartate carbamoyltransferase / dihydroorotase: CAD (103824593).
3) Carbamoyl phosphate => L-Citrulline. Reaction R01398 (OTC), as in step 2 of module M00029.
4) L-Citrulline => N-(L-Arginino)succinate. Reaction R01954 (ASS1), as in step 3 of module M00029.
5) N-(L-Arginino)succinate => L-Arginine. Reaction R01086 (ASL, 103825247), as in step 4 of module M00029.
6) L-Arginine => CO2 + Ammonia. Reaction R13308. No gene is listed for this step.

Further reactions:
- N-Acetylornithine => L-Ornithine. N-Acetylornithine + H2O <=> Acetate + L-Ornithine (R00669, EC 3.5.1.14). Catalysed by aminoacylase: ACY1 (103824272).
- L-Glutamate <=> Ammonia. L-Glutamate + NAD+ + H2O <=> 2-Oxoglutarate + Ammonia + NADH + H+ (R00243, EC 1.4.1.3). Catalysed by glutamate dehydrogenase (NAD(P)+): GLUD1 (103814219).
- L-Glutamate <=> Ammonia. L-Glutamate + NADP+ + H2O <=> 2-Oxoglutarate + Ammonia + NADPH + H+ (R00248, EC 1.4.1.3). Catalysed by glutamate dehydrogenase (NAD(P)+): GLUD1.
- L-Arginine <=> L-Citrulline. 2 L-Arginine + 4 Oxygen + 3 NADPH + 3 H+ <=> 2 Nitric oxide + 2 L-Citrulline + 3 NADP+ + 4 H2O (R00557, EC 1.14.13.39). Catalysed by nitric-oxide synthase, brain: NOS1 (103818226); nitric-oxide synthase, inducible: NOS2 (103820198).
- L-Glutamine => Ammonia. L-Glutamine + H2O <=> L-Glutamate + Ammonia (R00256, EC 3.5.1.2, 6.3.5.5). Catalysed by glutaminase: GLS (103814540); carbamoyl-phosphate synthase / aspartate carbamoyltransferase / dihydroorotase: CAD.
- 2-Oxoglutarate => L-Glutamate. L-Alanine + 2-Oxoglutarate <=> Pyruvate + L-Glutamate (R00258, EC 2.6.1.2). Catalysed by alanine transaminase: GPT2 (103816611), GPT (108964059).
- 2-Oxoglutarate => L-Glutamate. L-Aspartate + 2-Oxoglutarate <=> Oxaloacetate + L-Glutamate (R00355, EC 2.6.1.1). Catalysed by aspartate aminotransferase, cytoplasmic: GOT1 (103814164); aspartate aminotransferase, mitochondrial: GOT2 (103816675).

Compounds on the reference map, across all species:
CO2; Ammonia; L-Glutamate; 2-Oxoglutarate; L-Aspartate; L-Arginine; L-Glutamine; L-Ornithine; Urea; Fumarate; Carbamoyl phosphate; HCO3-; L-Citrulline; N-Acetylornithine; N-Acetyl-L-glutamate; Urea-1-carboxylate; N-Acetyl-L-glutamate 5-semialdehyde; N-(L-Arginino)succinate; N-Acetyl-L-glutamate 5-phosphate; N-Acetyl-L-citrulline; LysW-L-glutamate; LysW-L-glutamyl 5-phosphate; LysW-L-glutamate 5-semialdehyde; LysW-L-ornithine

Modules complete in this genome:
- Urea cycle (M00029)
- Arginine biosynthesis, ornithine => arginine (M00844)

Related pathways:
- Citrate cycle (TCA cycle); Pyrimidine metabolism; Alanine, aspartate and glutamate metabolism; Arginine and proline metabolism; D-Amino acid metabolism; Nitrogen metabolism
